Corynebacterium pseudotuberculosis OVIAF1

Carbohydrate-active enzymes of this genome, by CAZy family (locus or protein name [GenBank protein]).
Taxonomy ID: 1719
Lineage: cellular organisms; Bacteria; Bacillati; Actinomycetota; Actinomycetes; Mycobacteriales; Corynebacteriaceae; Corynebacterium
Glycoside Hydrolases (GH) in 18 proteins; GlycosylTransferases (GT) in 27 proteins; Carbohydrate Esterases (CE) in 5 proteins; Carbohydrate-Binding Modules (CBM) in 3 proteins

GH3
  CpOviAF1_0703 (NagA) [AZN21664.1]
GH13
  CpOviAF1_1845 (GlgE) [AZN22740.1]
  CpOviAF1_0053 (MalL) [AZN21046.1]
GH15
  CpOviAF1_2139 [AZN23023.1]
GH18
  CpOviAF1_0745 [AZN21703.1]
GH25
  CpOviAF1_0073 [AZN21066.1]
GH32
  CpOviAF1_1920 (ScrB) [AZN22813.1]
GH33
  neuraminidase (NanH) [AZN21382.1]
GH76
  CpOviAF1_0779 [AZN21735.1]
GH77
  CpOviAF1_1129 (MalQ) [AZN22058.1]
GH183
  CpOviAF1_0208 [AZN21192.1]
GHnc
  CpOviAF1_2117 (RpfA) [AZN23005.1]
  CpOviAF1_2028 (RpfB) [AZN22918.1]
  CpOviAF1_1996 (LpqU) [AZN22888.1]
  CpOviAF1_2096 [AZN22985.1]
GT2
  CpOviAF1_1670 (Ppm1) [AZN22576.1]
  CpOviAF1_0118 (Glft1) [AZN21111.1]
  CpOviAF1_0527 (WbbL) [AZN21494.1]
  CpOviAF1_0677 (Glft2) [AZN21638.1]
GT4
  CpOviAF1_1500 (PimA) [AZN22407.1]
  CpOviAF1_1254 (PimB) [AZN22173.1]
  CpOviAF1_1918 (GlgA) [AZN22811.1]
  CpOviAF1_0698 [AZN21659.1]
  CpOviAF1_0316 (fragment) [AZN21296.1]
  CpOviAF1_0274 (MshA) [AZN21254.1]
GT20
  CpOviAF1_0891 (OtsA) [AZN21843.1]
GT28
  CpOviAF1_1279 (MurG) [AZN22198.1]
GT35
  CpOviAF1_1328 (GlgP) [AZN22247.1]
GT39
  CpOviAF1_2035 [AZN22925.1]
GT51
  CpOviAF1_2147 (Pbp1A) [AZN23031.1]
  CpOviAF1_0216 (Pbpb1) [AZN21198.1]
GT53
  CpOviAF1_0109 (EmbC) [AZN21102.1]
GT81
  CpOviAF1_1924 [AZN22817.1]
GT85
  CpOviAF1_0110 (AftA) [AZN21103.1]
GT87
  CpOviAF1_0824 [AZN21778.1]
  CpOviAF1_0632 [AZN21594.1]
  CpOviAF1_0682 [AZN21643.1]
GT89
  CpOviAF1_0680 [AZN21641.1]
GT119
  CpOviAF1_1278 (Ftsw1) [AZN22197.1]
  CpOviAF1_0040 (FtsW) [AZN21034.1]
GTnc
  CpOviAF1_1485 [AZN22397.1]
  CpOviAF1_0183 [AZN21167.1]
CE1
  CpOviAF1_0683 (CmtC) [AZN21644.1]
  CpOviAF1_0681 (CmtB) [AZN21642.1]
CE9
  CpOviAF1_2172 (Naga1) [AZN23056.1]
CE14
  CpOviAF1_1937 (MshB) [AZN22830.1]
  CpOviAF1_1983 (McA) [AZN22876.1]
CBM48+GH13
  CpOviAF1_2006 (PulA) [AZN22897.1]
  CpOviAF1_1846 (GlgB) [AZN22741.1]
  CpOviAF1_1307 (Glgx2) [AZN22226.1]